Organism: Digitaria exilis
Source: MapMan bin assignment (PLAZA 5.0)

Subgroup 1 (8):
Dexi1A01G0032330, Dexi1B01G0031510, Dexi8A01G0011920, Dexi8B01G0010820, Dexi9A01G0011750, Dexi9A01G0040660, Dexi9B01G0016550, Dexi9B01G0039770

Subgroup 2 (2):
Dexi2A01G0028330, Dexi2B01G0027140

Subgroup 3 (38):
Dexi8A01G0015340, Dexi6B01G0014820, Dexi8B01G0011180, DexiUA01G0008790, Dexi3A01G0031990, Dexi6B01G0014790, Dexi8B01G0011160, Dexi8B01G0013630, Dexi8A01G0012330, Dexi9B01G0032250, Dexi5A01G0035450, Dexi8A01G0012340, Dexi8B01G0015710, Dexi6B01G0014800, DexiUA01G0009090, Dexi6B01G0014840, Dexi6A01G0016330, Dexi8B01G0013640, Dexi6A01G0016320, Dexi8B01G0010080, Dexi8A01G0015180, Dexi6A01G0016340, Dexi6A01G0016300, Dexi9A01G0033400, Dexi8B01G0013590,
Dexi8B01G0011170, Dexi8A01G0015350, Dexi6A01G0016310, Dexi8A01G0015360, Dexi3B01G0033420, Dexi8A01G0011150, Dexi3B01G0033400, Dexi8A01G0012380, Dexi5B01G0035450, Dexi8A01G0015310, Dexi6B01G0014830, Dexi8A01G0015200, Dexi8B01G0013620

Subgroup 4 (15):
Dexi9B01G0006000, Dexi9B01G0012900, Dexi9A01G0015570, Dexi9A01G0006320, Dexi2B01G0002660, Dexi9A01G0015550, Dexi3A01G0035150, Dexi9B01G0012910, Dexi4B01G0020130, Dexi2A01G0002870, Dexi9A01G0015580, Dexi9B01G0040190, Dexi9B01G0012930, Dexi9A01G0041080, Dexi3B01G0036990

MapMan bin: Lipid metabolism > lipid degradation > phospholipase activities > phospholipase A2 activities
Identifier: 5.7.2.2
Parent bin: Lipid metabolism > lipid degradation > phospholipase activities
Child terms with annotated genes: Lipid metabolism > lipid degradation > phospholipase activities > phospholipase A2 activities > phospholipase A2 (sPLA2) (8); Lipid metabolism > lipid degradation > phospholipase activities > phospholipase A2 activities > phospholipase A2 (pPLA2-I) (2); Lipid metabolism > lipid degradation > phospholipase activities > phospholipase A2 activities > phospholipase A2 (pPLA2-II) (38); Lipid metabolism > lipid degradation > phospholipase activities > phospholipase A2 activities > phospholipase A2 (pPLA2-III) (15)
